# Citrate cycle (TCA cycle) - Tunturiibacter gelidiferens
KEGG pathway tgi00020
Organism: Tunturiibacter gelidiferens (Prokaryotes > Bacteria > Acidobacteriota > Tunturiibacter)
The steps and any description are KEGG's general ones. This genome's genes are matched to them by orthology.
Only part of this genome's gene assignments is listed here.
Class: Metabolism > Carbohydrate metabolism

The citrate cycle (TCA cycle, Krebs cycle) is an important aerobic pathway for the final steps of the oxidation of carbohydrates and fatty acids. The cycle starts with acetyl-CoA, the activated form of acetate, derived from glycolysis and pyruvate oxidation for carbohydrates and from beta oxidation of fatty acids. The two-carbon acetyl group in acetyl-CoA is transferred to the four-carbon compound of oxaloacetate to form the six-carbon compound of citrate. In a series of reactions two carbons in citrate are oxidized to CO2 and the reaction pathway supplies NADH for use in the oxidative phosphorylation and other metabolic processes. The pathway also supplies important precursor metabolites including 2-oxoglutarate. At the end of the cycle the remaining four-carbon part is transformed back to oxaloacetate. According to the genome sequence data, many organisms seem to lack genes for the full cycle, but contain genes for specific segments.

Pyruvate oxidation, pyruvate => acetyl-CoA (module M00307, complete in this genome)
1. Pyruvate + Thiamin diphosphate => 2-(alpha-Hydroxyethyl)thiamine diphosphate. Pyruvate + Thiamin diphosphate <=> 2-(alpha-Hydroxyethyl)thiamine diphosphate + CO2 (R00014, EC 1.2.4.1). Catalysed by pyruvate dehydrogenase E1 component subunit alpha: RBB81_17265; pyruvate dehydrogenase E1 component: aceE (RBB81_17260).
2. 2-(alpha-Hydroxyethyl)thiamine diphosphate + Enzyme N6-(lipoyl)lysine <=> [Dihydrolipoyllysine-residue acetyltransferase] S-acetyldihydrolipoyllysine + Thiamin diphosphate (R03270, EC 1.2.4.1). Catalysed by pyruvate dehydrogenase E1 component subunit alpha: RBB81_17265; pyruvate dehydrogenase E1 component: aceE.
3. [Dihydrolipoyllysine-residue acetyltransferase] S-acetyldihydrolipoyllysine <=> Acetyl-CoA + Enzyme N6-(dihydrolipoyl)lysine. Acetyl-CoA + Enzyme N6-(dihydrolipoyl)lysine <=> CoA + [Dihydrolipoyllysine-residue acetyltransferase] S-acetyldihydrolipoyllysine (R02569, EC 2.3.1.12). Catalysed by pyruvate dehydrogenase E2 component (dihydrolipoyllysine-residue acetyltransferase): RBB81_00845, RBB81_04880.
Alternative to steps 1-3: Pyruvate => Acetyl-CoA. Pyruvate + CoA + NAD+ <=> Acetyl-CoA + CO2 + NADH + H+ (R00209, EC 1.2.1.104). Catalysed by pyruvate dehydrogenase E1 component subunit alpha: RBB81_17265; pyruvate dehydrogenase E1 component: aceE; dihydrolipoyl dehydrogenase: lpdA (RBB81_04890); pyruvate dehydrogenase E2 component (dihydrolipoyllysine-residue acetyltransferase): RBB81_00845, RBB81_04880.
4. Enzyme N6-(dihydrolipoyl)lysine <=> Enzyme N6-(lipoyl)lysine. Enzyme N6-(dihydrolipoyl)lysine + NAD+ <=> Enzyme N6-(lipoyl)lysine + NADH + H+ (R07618, EC 1.8.1.4). Catalysed by dihydrolipoyl dehydrogenase: lpdA.

Citrate cycle, second carbon oxidation, 2-oxoglutarate => oxaloacetate (module M00011, partly present)
1. 2-Oxoglutarate + Enzyme N6-(lipoyl)lysine => [Dihydrolipoyllysine-residue succinyltransferase] S-succinyldihydrolipoyllysine. 2-Oxoglutarate + Thiamin diphosphate <=> 3-Carboxy-1-hydroxypropyl-ThPP + CO2 (R00621, EC 1.2.4.2). Catalysed by 2-oxoglutarate dehydrogenase E1 component: RBB81_20195. Then: 3-Carboxy-1-hydroxypropyl-ThPP + Enzyme N6-(lipoyl)lysine <=> [Dihydrolipoyllysine-residue succinyltransferase] S-succinyldihydrolipoyllysine + Thiamin diphosphate (R03316, EC 1.2.4.2). Catalysed by 2-oxoglutarate dehydrogenase E1 component: RBB81_20195. Alternatively: 2-Oxoglutarate + Enzyme N6-(lipoyl)lysine <=> [Dihydrolipoyllysine-residue succinyltransferase] S-succinyldihydrolipoyllysine + CO2 (R01700, EC 1.2.4.2). Catalysed by 2-oxoglutarate dehydrogenase E1 component: RBB81_20195.
2. [Dihydrolipoyllysine-residue succinyltransferase] S-succinyldihydrolipoyllysine <=> Succinyl-CoA + Enzyme N6-(dihydrolipoyl)lysine. Reaction R02570.
3. Enzyme N6-(dihydrolipoyl)lysine <=> Enzyme N6-(lipoyl)lysine. Reaction R07618 (lpdA), as in step 4 of module M00307.
4. Succinyl-CoA <=> Succinate. ATP + Succinate + CoA <=> ADP + Orthophosphate + Succinyl-CoA (R00405, EC 6.2.1.5). Catalysed by succinyl-CoA synthetase alpha subunit: sucD (RBB81_09385); succinyl-CoA synthetase beta subunit: sucC (RBB81_09380).
5. Succinate <=> Fumarate. Quinone + Succinate <=> Hydroquinone + Fumarate (R02164, EC 1.3.5.1). Catalysed by succinate dehydrogenase cytochrome b subunit: RBB81_11565.
6. Fumarate <=> (S)-Malate. (S)-Malate <=> Fumarate + H2O (R01082, EC 4.2.1.2). Catalysed by fumarate hydratase, class I: RBB81_22800; fumarate hydratase, class II: fumC (RBB81_03220).
7. (S)-Malate <=> Oxaloacetate. (S)-Malate + NAD+ <=> Oxaloacetate + NADH + H+ (R00342, EC 1.1.1.37). Catalysed by malate dehydrogenase: mdh (RBB81_11495).

Further reactions
Oxaloacetate => Phosphoenolpyruvate. GTP + Oxaloacetate <=> GDP + Phosphoenolpyruvate + CO2 (R00431, EC 4.1.1.32). Catalysed by phosphoenolpyruvate carboxykinase (GTP): RBB81_20175.
Oxaloacetate => Phosphoenolpyruvate. ITP + Oxaloacetate <=> IDP + Phosphoenolpyruvate + CO2 (R00726, EC 4.1.1.32). Catalysed by phosphoenolpyruvate carboxykinase (GTP): RBB81_20175.

Modules complete in this genome
Pyruvate oxidation, pyruvate => acetyl-CoA (M00307)
